# Solute transport > channels

Organism: Spirodela polyrhiza
Source: MapMan bin assignment (PLAZA 5.0)

Solute transport > channels > MIP family (23):
Spipo1G0083100, Spipo5G0048900, Spipo1G0083300, Spipo23G0025000, Spipo17G0039800, Spipo16G0054600, Spipo23G0004200, Spipo1G0003200, Spipo1G0083200, Spipo27G0008900, Spipo17G0045100, Spipo11G0033800, Spipo26G0001200, Spipo22G0043600, Spipo29G0007100, Spipo29G0007000, Spipo5G0049000, Spipo3G0050200, Spipo26G0001300, Spipo17G0028500, Spipo27G0002900, Spipo6G0054200, Spipo18G0028600

Solute transport > channels > anion channel (SLAC) (4):
- Spipo8G0067700
- Spipo8G0044000
- Spipo17G0019300
- Spipo0G0130700

Solute transport > channels > anion channel (QUAC/ALMT) (2):
- Spipo4G0108400
- Spipo2G0049700

Solute transport > channels > copper cation channel (COPT) (6):
Spipo0G0030200 Spipo20G0009800 Spipo23G0010100 Spipo23G0010200 Spipo29G0027200 Spipo29G0027300

Solute transport > channels > magnesium cation transporter (MMgT) (1):
Spipo6G0020100

Solute transport > channels > calcium-dependent anion channel (Ca-ClC) (1):
Spipo21G0029300

Solute transport > channels > MCU calcium uniporter complex (4):
Spipo2G0113800, Spipo3G0011200, Spipo10G0054000, Spipo3G0011300

Solute transport > channels > fluoride anion export channel (FEX) (1):
Spipo4G0114100

Solute transport > channels > mechanosensitive ion channel (Piezo) (1):
Spipo3G0047500

Solute transport > channels > VIC superfamily (22):
Spipo0G0186300, Spipo10G0011700, Spipo13G0042200, Spipo14G0028300, Spipo16G0054500, Spipo20G0014300, Spipo21G0006200, Spipo25G0000400, Spipo28G0016600, Spipo2G0056400, Spipo2G0056500, Spipo2G0056600, Spipo2G0080200, Spipo2G0093400, Spipo4G0002700, Spipo4G0002900, Spipo4G0015700, Spipo4G0101200, Spipo8G0031700, Spipo8G0046100, Spipo8G0068300, Spipo8G0068400

Solute transport > channels > CorA family (9):
Spipo10G0014200, Spipo2G0085600, Spipo13G0009300, Spipo2G0048500, Spipo2G0058400, Spipo9G0031600, Spipo12G0046900, Spipo14G0042100, Spipo19G0031700

Solute transport > channels > AMT family (4):
Spipo1G0011000, Spipo29G0029700, Spipo23G0038900, Spipo11G0061300

Solute transport > channels > mechanosensitive ion channel (MSL) (6):
- Spipo0G0182500
- Spipo11G0018900
- Spipo17G0026700
- Spipo2G0121300
- Spipo3G0113600
- Spipo4G0001400

Solute transport > channels > mechanosensitive cation channel (MCA) (4):
Spipo0G0150600 Spipo11G0041200 Spipo17G0028800 Spipo1G0068000

Solute transport > channels > calcium-permeable channel (OSCA) (8):
Spipo1G0070100, Spipo8G0069400, Spipo5G0038600, Spipo25G0002300, Spipo3G0051300, Spipo5G0070700, Spipo9G0024500, Spipo2G0090900

Solute transport > channels > chloride anion channel (VCCN) (1):
- Spipo17G0042100

Solute transport > channels > ligand-gated cation channel (GLR) (19):
- Spipo7G0047500
- Spipo8G0005400
- Spipo5G0007700
- Spipo26G0021700
- Spipo17G0033500
- Spipo5G0007900
- Spipo28G0016900
- Spipo5G0007800
- Spipo14G0052100
- Spipo5G0008200
- Spipo0G0098300
- Spipo28G0017500
- Spipo0G0118300
- Spipo7G0016000
- Spipo28G0017400
- Spipo5G0008000
- Spipo12G0052600
- Spipo12G0052500
- Spipo0G0098400

Identifier: 24.3
Parent bin: Solute transport
Child terms with annotated genes: Solute transport > channels > MIP family (23); Solute transport > channels > anion channel (SLAC) (4); Solute transport > channels > anion channel (QUAC/ALMT) (2); Solute transport > channels > copper cation channel (COPT) (6); Solute transport > channels > magnesium cation transporter (MMgT) (1); Solute transport > channels > calcium-dependent anion channel (Ca-ClC) (1); Solute transport > channels > MCU calcium uniporter complex (4); Solute transport > channels > fluoride anion export channel (FEX) (1); Solute transport > channels > mechanosensitive ion channel (Piezo) (1); Solute transport > channels > VIC superfamily (22); Solute transport > channels > CorA family (9); Solute transport > channels > AMT family (4); Solute transport > channels > mechanosensitive ion channel (MSL) (6); Solute transport > channels > mechanosensitive cation channel (MCA) (4); Solute transport > channels > calcium-permeable channel (OSCA) (8); Solute transport > channels > chloride anion channel (VCCN) (1); Solute transport > channels > ligand-gated cation channel (GLR) (19)
